L-leucine biosynthesis in Haloprofundus marisrubri

Class: Amino-acid biosynthesis. Proteins placed by automatic annotation (unreviewed entries).

Sub-pathway: L-leucine from 3-methyl-2-oxobutanoate
Step 2 of 4: 3-isopropylmalate dehydratase (EC 4.2.1.33). Genes: AUR64_12760 (A0A0W1RAD6), AUR64_12755 (A0A0W1RAE9)
  (2R,3S)-3-isopropylmalate = (2S)-2-isopropylmalate [RHEA:32287]
Step 4 of 4: branched-chain-amino-acid transaminase (EC 2.6.1.42). Genes: ilvE (AUR64_06195, A0A0W1RBM5)
  L-valine + 2-oxoglutarate = 3-methyl-2-oxobutanoate + L-glutamate [RHEA:24813]
  L-isoleucine + 2-oxoglutarate = (S)-3-methyl-2-oxopentanoate + L-glutamate [RHEA:24801]
  L-leucine + 2-oxoglutarate = 4-methyl-2-oxopentanoate + L-glutamate [RHEA:18321]
